Organism: Lactuca sativa
Source: MapMan bin assignment (PLAZA 5.0)

Assembly and nuclear import (5):
Lsat_1_v5_gn_9_17160, Lsat_1_v5_gn_4_161560, Lsat_1_v5_gn_9_78801, Lsat_1_v5_gn_9_58140, Lsat_1_v5_gn_9_121900

Phosphorylation/dephosphorylation (10):
Lsat_1_v5_gn_0_33100 Lsat_1_v5_gn_3_20820 Lsat_1_v5_gn_4_18440 Lsat_1_v5_gn_4_28020 Lsat_1_v5_gn_5_63320 Lsat_1_v5_gn_7_19061 Lsat_1_v5_gn_7_30960 Lsat_1_v5_gn_8_147640 Lsat_1_v5_gn_8_38821 Lsat_1_v5_gn_9_33761

Initiation (45):
Lsat_1_v5_gn_3_78300, Lsat_1_v5_gn_6_3380, Lsat_1_v5_gn_3_69700, Lsat_1_v5_gn_7_43741, Lsat_1_v5_gn_8_72981, Lsat_1_v5_gn_6_46340, Lsat_1_v5_gn_7_49601, Lsat_1_v5_gn_7_43761, Lsat_1_v5_gn_4_111820, Lsat_1_v5_gn_5_162080, Lsat_1_v5_gn_4_128021, Lsat_1_v5_gn_3_6121, Lsat_1_v5_gn_5_59321, Lsat_1_v5_gn_8_20061, Lsat_1_v5_gn_4_60280, Lsat_1_v5_gn_3_117840, Lsat_1_v5_gn_2_75840, Lsat_1_v5_gn_8_11621, Lsat_1_v5_gn_7_16741, Lsat_1_v5_gn_8_72760, Lsat_1_v5_gn_4_52761, Lsat_1_v5_gn_9_33460, Lsat_1_v5_gn_9_30840, Lsat_1_v5_gn_9_24801, Lsat_1_v5_gn_8_145621,
Lsat_1_v5_gn_8_150280, Lsat_1_v5_gn_7_84001, Lsat_1_v5_gn_4_29881, Lsat_1_v5_gn_5_169601, Lsat_1_v5_gn_8_81600, Lsat_1_v5_gn_5_12680, Lsat_1_v5_gn_6_9641, Lsat_1_v5_gn_7_13561, Lsat_1_v5_gn_8_67801, Lsat_1_v5_gn_6_107360, Lsat_1_v5_gn_7_82800, Lsat_1_v5_gn_1_16480, Lsat_1_v5_gn_9_3880, Lsat_1_v5_gn_1_15700, Lsat_1_v5_gn_2_120581, Lsat_1_v5_gn_2_120601, Lsat_1_v5_gn_1_66020, Lsat_1_v5_gn_5_64561, Lsat_1_v5_gn_8_45161, Lsat_1_v5_gn_4_109780

Co-activation (104):
Lsat_1_v5_gn_1_107960, Lsat_1_v5_gn_1_1241, Lsat_1_v5_gn_1_126141, Lsat_1_v5_gn_1_128621, Lsat_1_v5_gn_1_19481, Lsat_1_v5_gn_1_30661, Lsat_1_v5_gn_1_37801, Lsat_1_v5_gn_1_38060, Lsat_1_v5_gn_1_58740, Lsat_1_v5_gn_1_67700, Lsat_1_v5_gn_1_77761, Lsat_1_v5_gn_2_104501, Lsat_1_v5_gn_2_105561, Lsat_1_v5_gn_2_38240, Lsat_1_v5_gn_2_59100, Lsat_1_v5_gn_2_75940, Lsat_1_v5_gn_2_83861, Lsat_1_v5_gn_2_90160, Lsat_1_v5_gn_2_99820, Lsat_1_v5_gn_3_115720, Lsat_1_v5_gn_3_129240, Lsat_1_v5_gn_3_137161, Lsat_1_v5_gn_3_14420, Lsat_1_v5_gn_3_22641, Lsat_1_v5_gn_3_22740,
Lsat_1_v5_gn_3_32780, Lsat_1_v5_gn_3_55840, Lsat_1_v5_gn_3_60001, Lsat_1_v5_gn_3_69620, Lsat_1_v5_gn_3_87921, Lsat_1_v5_gn_4_12821, Lsat_1_v5_gn_4_130920, Lsat_1_v5_gn_4_146300, Lsat_1_v5_gn_4_160980, Lsat_1_v5_gn_4_172000, Lsat_1_v5_gn_4_184360, Lsat_1_v5_gn_4_19001, Lsat_1_v5_gn_4_19021, Lsat_1_v5_gn_4_22820, Lsat_1_v5_gn_4_45480, Lsat_1_v5_gn_4_52460, Lsat_1_v5_gn_4_74980, Lsat_1_v5_gn_4_81240, Lsat_1_v5_gn_4_85261, Lsat_1_v5_gn_5_120581, Lsat_1_v5_gn_5_121960, Lsat_1_v5_gn_5_124780, Lsat_1_v5_gn_5_134300, Lsat_1_v5_gn_5_135100, Lsat_1_v5_gn_5_137281,
Lsat_1_v5_gn_5_173181, Lsat_1_v5_gn_5_176360, Lsat_1_v5_gn_5_177641, Lsat_1_v5_gn_5_181040, Lsat_1_v5_gn_5_187461, Lsat_1_v5_gn_5_25060, Lsat_1_v5_gn_5_51740, Lsat_1_v5_gn_5_51780, Lsat_1_v5_gn_5_53600, Lsat_1_v5_gn_5_59261, Lsat_1_v5_gn_5_68981, Lsat_1_v5_gn_5_77001, Lsat_1_v5_gn_5_8941, Lsat_1_v5_gn_5_9081, Lsat_1_v5_gn_6_102941, Lsat_1_v5_gn_6_15960, Lsat_1_v5_gn_6_24321, Lsat_1_v5_gn_6_25160, Lsat_1_v5_gn_6_32161, Lsat_1_v5_gn_6_53100, Lsat_1_v5_gn_6_54260, Lsat_1_v5_gn_6_55861, Lsat_1_v5_gn_6_55920, Lsat_1_v5_gn_6_64721, Lsat_1_v5_gn_6_77900,
Lsat_1_v5_gn_7_113621, Lsat_1_v5_gn_7_13401, Lsat_1_v5_gn_7_19581, Lsat_1_v5_gn_7_19601, Lsat_1_v5_gn_7_34640, Lsat_1_v5_gn_7_35041, Lsat_1_v5_gn_7_4261, Lsat_1_v5_gn_7_53001, Lsat_1_v5_gn_7_61900, Lsat_1_v5_gn_7_89621, Lsat_1_v5_gn_7_91520, Lsat_1_v5_gn_8_11541, Lsat_1_v5_gn_8_127401, Lsat_1_v5_gn_8_147620, Lsat_1_v5_gn_8_164201, Lsat_1_v5_gn_8_59020, Lsat_1_v5_gn_8_61360, Lsat_1_v5_gn_8_82580, Lsat_1_v5_gn_8_83981, Lsat_1_v5_gn_8_86180, Lsat_1_v5_gn_8_95200, Lsat_1_v5_gn_8_98541, Lsat_1_v5_gn_9_108101, Lsat_1_v5_gn_9_111580, Lsat_1_v5_gn_9_17121,
Lsat_1_v5_gn_9_32260, Lsat_1_v5_gn_9_4461, Lsat_1_v5_gn_9_8160, Lsat_1_v5_gn_9_89240

Elongation (35):
Lsat_1_v5_gn_8_16481, Lsat_1_v5_gn_5_141221, Lsat_1_v5_gn_1_79261, Lsat_1_v5_gn_4_97461, Lsat_1_v5_gn_1_108541, Lsat_1_v5_gn_4_67501, Lsat_1_v5_gn_7_34720, Lsat_1_v5_gn_8_12861, Lsat_1_v5_gn_6_103081, Lsat_1_v5_gn_1_8721, Lsat_1_v5_gn_4_127021, Lsat_1_v5_gn_3_56041, Lsat_1_v5_gn_6_15620, Lsat_1_v5_gn_3_57821, Lsat_1_v5_gn_5_29040, Lsat_1_v5_gn_6_46660, Lsat_1_v5_gn_9_60240, Lsat_1_v5_gn_3_132801, Lsat_1_v5_gn_8_83860, Lsat_1_v5_gn_3_20800, Lsat_1_v5_gn_1_36740, Lsat_1_v5_gn_3_88780, Lsat_1_v5_gn_1_13541, Lsat_1_v5_gn_8_42541, Lsat_1_v5_gn_2_126800,
Lsat_1_v5_gn_9_32200, Lsat_1_v5_gn_3_79681, Lsat_1_v5_gn_5_23161, Lsat_1_v5_gn_3_15640, Lsat_1_v5_gn_2_40361, Lsat_1_v5_gn_9_1421, Lsat_1_v5_gn_3_47300, Lsat_1_v5_gn_4_67481, Lsat_1_v5_gn_8_21281, Lsat_1_v5_gn_4_105120

Termination (11):
Lsat_1_v5_gn_2_49140, Lsat_1_v5_gn_4_181900, Lsat_1_v5_gn_7_45641, Lsat_1_v5_gn_5_37441, Lsat_1_v5_gn_5_131341, Lsat_1_v5_gn_3_122761, Lsat_1_v5_gn_2_92740, Lsat_1_v5_gn_4_106301, Lsat_1_v5_gn_3_49101, Lsat_1_v5_gn_8_22320, Lsat_1_v5_gn_8_160200

Upstream pausing (2):
Lsat_1_v5_gn_1_50961, Lsat_1_v5_gn_6_10880

MapMan bin: RNA biosynthesis > RNA polymerase II-dependent transcription
Identifier: 15.3
Parent bin: RNA biosynthesis
Child terms with annotated genes: RNA biosynthesis > RNA polymerase II-dependent transcription > RNA polymerase-II assembly and nuclear import (5); RNA biosynthesis > RNA polymerase II-dependent transcription > RNA polymerase-II phosphorylation/dephosphorylation (10); RNA biosynthesis > RNA polymerase II-dependent transcription > transcription initiation (45); RNA biosynthesis > RNA polymerase II-dependent transcription > transcription co-activation (104); RNA biosynthesis > RNA polymerase II-dependent transcription > transcription elongation (35); RNA biosynthesis > RNA polymerase II-dependent transcription > transcription termination (11); RNA biosynthesis > RNA polymerase II-dependent transcription > upstream transcription pausing (2)
